# RNA polymerase - Ziziphus jujuba (Chinese jujube)
KEGG pathway zju03020
Organism: Ziziphus jujuba (Chinese jujube) (Eukaryotes > Plants > Eudicots > Buckthorn family)
The steps and any description are KEGG's general ones. This genome's genes are matched to them by orthology.
Class: Genetic Information Processing > Transcription

## Genes
* rpoB (27963826): RNA polymerase beta subunit [K03043; EC 2.7.7.6]
* rpoC2 (27963824): RNA polymerase beta subunit [K03046; EC 2.7.7.6]
* rpoC1 (27963825): RNA polymerase beta [K03046; EC 2.7.7.6]
* rpoA (27963881): RNA polymerase alpha subunit [K03040; EC 2.7.7.6]
* 107424327: DNA-directed RNA polymerase II subunit RPB2-like [K03010; EC 2.7.7.6]
* 107424625: DNA-directed RNA polymerase II subunit RPB2 [K03010; EC 2.7.7.6]
* 107424459: DNA-directed RNA polymerase II subunit RPB1 [K03006; EC 2.7.7.6]
* 107426963: DNA-directed RNA polymerases II, IV and V subunit 3 [K03011]
* 107419713: DNA-directed RNA polymerases II, IV and V subunit 11 [K03008]
* 107416483: DNA-directed RNA polymerases IV and V subunit 4 isoform X1 [K03012]
* 107419467: DNA-directed RNA polymerase II subunit 4-like [K03012]
* 107419738: DNA-directed RNA polymerase II subunit 4 isoform X2 [K03012]
* 107419740: DNA-directed RNA polymerase II subunit 4-like [K03012]
* 107429558: DNA-directed RNA polymerase II subunit 4 [K03012]
* 107410895: DNA-directed RNA polymerase II subunit RPB7 [K03015]
* 107416312: DNA-directed RNA polymerases II, IV and V subunit 9A [K03017]
* 125419620: DNA-directed RNA polymerases II, IV and V subunit 9A isoform X2 [K03017]
* 107404210: DNA-directed RNA polymerase III subunit 2 isoform X1 [K03021; EC 2.7.7.6]
* 107411173: DNA-directed RNA polymerase III subunit 1 isoform X1 [K03018; EC 2.7.7.6]
* 107410946: DNA-directed RNA polymerases I and III subunit RPAC2 [K03020]
* 107433811: uncharacterized protein LOC107433811 [K03027]
* 107414510: uncharacterized protein LOC107414510 isoform X1 [K03023]
* 107414218: uncharacterized protein LOC107414218 [K03026]
* 107424091: DNA-directed RNA polymerase III subunit rpc4 isoform X1 [K03026]
* 107424857: uncharacterized protein LOC107424857 isoform X1 [K14721]
* 107409954: uncharacterized protein LOC107409954 [K03025]
* 107421502: uncharacterized protein LOC107421502 isoform X2 [K03024]
* 107425890: DNA-directed RNA polymerase III subunit rpc8 [K03022]
* 107423117: uncharacterized protein LOC107423117 [K25304]
* 107423641: uncharacterized protein LOC107423641 [K03019]
* 107415198: DNA-directed RNA polymerase I subunit 2 [K03002; EC 2.7.7.6]
* 107403749: DNA-directed RNA polymerase I subunit 1 [K02999; EC 2.7.7.6]
* 107420403: uncharacterized protein LOC107420403 [K03000]
* 107435768: DNA-directed RNA polymerase I subunit rpa49 [K03005]
* 107406978: DNA-directed RNA polymerase V subunit 5A [K03013]
* 107431893: DNA-directed RNA polymerases II and IV subunit 5A [K03013]
* 107414426: DNA-directed RNA polymerases II, IV and V subunit 6A isoform X1 [K03014]
* 107421870: DNA-directed RNA polymerases II, IV and V subunit 6A [K03014]
* 107406585: DNA-directed RNA polymerases II and V subunit 8A [K03016]
* 107423561: DNA-directed RNA polymerases II and V subunit 8A [K03016]
* 107423562: DNA-directed RNA polymerases II and V subunit 8A [K03016]
* 107419711: DNA-directed RNA polymerases II, IV and V subunit 12 [K03009]
* 107426616: DNA-directed RNA polymerase subunit 10-like protein [K03007]
* 107434888: DNA-directed RNA polymerase IV subunit 1 isoform X2 [K16250; EC 2.7.7.6]
* 107412907: DNA-directed RNA polymerase V subunit 1 [K16251; EC 2.7.7.6]
* 107419757: DNA-directed RNA polymerases IV and V subunit 2 [K16252; EC 2.7.7.6]
* 107422830: DNA-directed RNA polymerase V subunit 7-like [K16253]
* 107422834: DNA-directed RNA polymerase V subunit 7-like [K16253]
* 125423629: DNA-directed RNA polymerase V subunit 7 [K16253]
